Purine metabolism in Methanocaldococcus vulcanius M7
Subsystem of KBase model GCF_000024625.1, a genome-scale metabolic model of Methanocaldococcus vulcanius M7. It holds 29 reactions and 23 genes.
The model file names no subsystems; reactions are grouped by the subsystem or pathway that their identifiers have in BiGG, VMH, KEGG or MetaCyc, so a group may be only a fragment of its pathway.

reaction | equation | compartment | EC | gene rule | PMID
Adenine aminohydrolase | H2O + H+ + Adenine => NH3 + HYXN | cytosol | 3.5.4.2 | ade [METVU_RS05240] | -
1-(5-Phospho-D-ribosyl)-5-amino-4-imidazolecarboxylate carboxy-lyase | H+ + 5'-Phosphoribosyl-4-carboxy-5-aminoimidazole <=> CO2 + AIR | cytosol | 4.1.1.21 | purE [METVU_RS06510] or purE [METVU_RS06510] | -
2-(Formamido)-N1-(5-phosphoribosyl)acetamidine cyclo-ligase (ADP-forming) | ATP + 5'-Phosphoribosylformylglycinamidine <=> ADP + Phosphate + H+ + AIR | cytosol | 6.3.3.1 | purM [METVU_RS01765] | -
2'-Deoxyguanosine 5'-triphosphate:oxydized-thioredoxin 2'-oxidoreductase | GTP + trdrd => H2O + dGTP + trdox | cytosol | 1.17.4.2 | nrdD [METVU_RS00635] | -
ATP:dGDP phosphotransferase | ATP + dGDP <=> ADP + dGTP | cytosol | 2.7.4.6 | METVU_RS03355 | -
rxn04457 | 5-Hydroxy-2-oxo-4-ureido-2,5-dihydro-1H-imidazole-5-carboxylate => CO2 + (R)-Allantoin | cytosol | - | - | -
AMP:diphosphate phospho-D-ribosyltransferase | PRPP + Adenine => PPi + AMP + H+ | cytosol | 2.4.2.7, 2.4.2.8 | hpt [METVU_RS05235] | -
5-phosphoribosylamine:diphosphate phospho-alpha-D-ribosyltransferase (glutamate-amidating) | H2O + L-Glutamine + PRPP => PPi + L-Glutamate + H+ + 5-Phosphoribosylamine | cytosol | 2.4.2.14 | purF [METVU_RS01770] | -
5-Phospho-D-ribosylamine:glycine ligase (ADP-forming) | ATP + Glycine + 5-Phosphoribosylamine => ADP + Phosphate + H+ + GAR | cytosol | 6.3.4.13 | purD [METVU_RS08650] | -
ATP:GDP phosphotransferase | ATP + GDP <=> ADP + GTP | cytosol | 2.7.4.6 | METVU_RS03355 | -
1-(5-Phosphoribosyl)-5-amino-4-carboxyimidazole:L-aspartate ligase (ADP-forming) | ATP + L-Aspartate + 5'-Phosphoribosyl-4-carboxy-5-aminoimidazole => ADP + Phosphate + H+ + SAICAR | cytosol | 6.3.2.6 | purC [METVU_RS08310] | -
1-(5'-Phosphoribosyl)-5-amino-4-(N-succinocarboxamide)-imidazole AMP-lyase | SAICAR <=> H+ + Fumarate + AICAR | cytosol | 4.3.2.2 | purB [METVU_RS08725] | -
N6-(1,2-dicarboxyethyl)AMP AMP-lyase (fumarate-forming) | Adenylosuccinate <=> AMP + Fumarate | cytosol | 4.3.2.2 | purB [METVU_RS08725] | -
10-Formyltetrahydrofolate:5'-phosphoribosyl-5-amino-4-imidazolecarboxamide formyltransferase | 10-Formyltetrahydrofolate + AICAR => Tetrahydrofolate + FAICAR | cytosol | 2.1.2.3 | - | -
IMP 1,2-hydrolase (decyclizing) | H2O + IMP <=> FAICAR | cytosol | 2.1.2.3, 3.5.4.10 | METVU_RS00830 or purO [METVU_RS08380] | -
ATP:IDP phosphotransferase | ATP + IDP <=> ADP + ITP | cytosol | 2.7.4.6 | METVU_RS03355 | -
ADPribose ribophosphohydrolase | H2O + ADPribose <=> AMP + 2 H+ + ribose-5-phosphate | cytosol | 3.6.1.-, 3.6.1.13, 3.6.1.21 | METVU_RS01910 | -
ATP:sulfate adenylyltransferase | ATP + Sulfate <=> PPi + APS | cytosol | 2.7.7.4 | sat [METVU_RS00295] | -
ATP:adenylylsulfate 3'-phosphotransferase | ATP + APS <=> ADP + 3-phosphoadenylylsulfate + H+ | cytosol | 2.7.1.25 | cysC [METVU_RS00305] | -
ATP:guanosine 5'-phosphotransferase | ATP + Guanosine <=> ADP + H+ + GMP | cytosol | 2.7.1.73 | METVU_RS04055 | -
ATP diphosphate-lyase (cyclizing; 3',5'-cyclic-AMP-forming) | ATP => PPi + H+ + cAMP | cytosol | 4.6.1.1 | cyaB [METVU_RS07795] or cyaB [METVU_RS07795] | -
5'-Phosphoribosylformylglycinamide:L-glutamine amido-ligase (ADP-forming) | H2O + ATP + L-Glutamine + N-Formyl-GAR => ADP + Phosphate + L-Glutamate + H+ + 5'-Phosphoribosylformylglycinamidine | cytosol | 6.3.5.3 | purL [METVU_RS03360] and METVU_RS01540 and purQ [METVU_RS01185] and purS [METVU_RS08315] | -
ATP:inosine 5'-phosphotransferase | ATP + Inosine <=> ADP + H+ + IMP | cytosol | 2.7.1.73 | METVU_RS04055 | -
IMP:L-aspartate ligase (GDP-forming) | GTP + L-Aspartate + IMP => Phosphate + GDP + 2 H+ + Adenylosuccinate | cytosol | 6.3.4.4 | METVU_RS05215 | -
IMP:NAD+ oxidoreductase | H2O + NAD + IMP <=> NADH + H+ + XMP | cytosol | 1.1.1.205 | guaB [METVU_RS06090] | -
inosine-5'-phosphate:NADP+ oxidoreductase (aminating) | NADP + NH3 + IMP => NADPH + 2 H+ + GMP | cytosol | 1.6.6.8, 1.7.1.7 | - | -
2'-Deoxyadenosine 5'-triphosphate:oxydized-thioredoxin 2'-oxidoreductase | ATP + trdrd => H2O + dATP + trdox | cytosol | 1.17.4.2 | nrdD [METVU_RS00635] | -
ATP:dADP phosphotransferase | ATP + dADP <=> ADP + dATP | cytosol | 2.7.4.6 | METVU_RS03355 | -
ATP:carbamate phosphotransferase | ATP + CO2 + NH3 => ADP + 2 H+ + Carbamoylphosphate | cytosol | 2.7.2.2 | - | -

Genes: purB, cysC, ade, purE, nrdD, hpt, purF, METVU_RS03355, METVU_RS05215, purC, METVU_RS00830, purO, METVU_RS01910, purD, sat, METVU_RS04055, cyaB, purM, guaB, purL, METVU_RS01540, purQ, purS